TRNA-queuosine biosynthesis in Apibacter mensalis

Class: tRNA modification. Proteins placed by automatic annotation (unreviewed entries).

Member: tRNA-guanosine(34) preQ1 transglycosylase (EC 2.4.2.29). Genes: tgt (Ga0061079_11445, A0A0X3ARH6)
  7-aminomethyl-7-carbaguanine + guanosine(34) in tRNA = 7-aminomethyl-7-carbaguanosine(34) in tRNA + guanine [RHEA:24104]
Member: S-adenosylmethionine:tRNA ribosyltransferase-isomerase (EC 2.4.99.17). Genes: queA (Ga0061079_103113, A0A0X3ANI9)
  7-aminomethyl-7-carbaguanosine(34) in tRNA + S-adenosyl-L-methionine = epoxyqueuosine(34) in tRNA + adenine + L-methionine + 2 H(+) [RHEA:32155]
Member: epoxyqueuosine reductase (EC 1.17.99.6). Genes: queG (Ga0061079_11154, A0A0X3AR79)
  epoxyqueuosine(34) in tRNA + AH2 = queuosine(34) in tRNA + A + H2O [RHEA:32159]
